Organism: Weissella ceti. Proteins placed by automatic annotation (unreviewed entries).

Sub-pathway: 5,6,7,8-tetrahydrofolate from 7,8-dihydrofolate
Step 1 of 1: dihydrofolate reductase (EC 1.5.1.3). Genes: WS74_0747 (A0A075TVV0)
  (6S)-5,6,7,8-tetrahydrofolate + NADP(+) = 7,8-dihydrofolate + NADPH + H(+) [RHEA:15009]

Pathway: tetrahydrofolate biosynthesis (cofactor biosynthesis) in Weissella ceti.
